A KEGG organism pathway
Organism: Vibrio tapetis subsp. tapetis (Prokaryotes > Bacteria > other Gammaproteobacteria > Vibrio)
Genes are placed on KEGG's reference pathway by orthology. The organism may not use every step.

Genes
- rpsA (A1106): 30S ribosomal protein S1 [K02945]
- rpsB (A2344): 30S ribosomal protein S2 [K02967]
- rpsC (A2801): 30S ribosomal protein S3 [K02982]
- rpsD (A2784): 30S ribosomal protein S4 [K02986]
- rpsE (A2790): 30S ribosomal protein S5 [K02988]
- rpsF (A2760): 30S ribosomal protein S6 [K02990]
- rpsG (A2929): 30S ribosomal protein S7 [K02992]
- rpsH (A2793): 30S ribosomal protein S8 [K02994]
- rpsI (A0218): 30S ribosomal protein S9 [K02996]
- rpsJ (A2808): 30S ribosomal protein S10 [K02946]
- rpsK (A2785): 30S ribosomal protein S11 [K02948]
- rpsL (A2930): 30S ribosomal protein S12 [K02950]
- rpsM (A2786): 30S ribosomal protein S13 [K02952]
- rpsN (A2794): 30S ribosomal protein S14 [K02954]
- rpsO (A1582): 30S ribosomal protein S15 [K02956]
- rpsP (A2649): 30S ribosomal protein S16 [K02959]
- rpsQ (A2798): 30S ribosomal protein S17 [K02961]
- rpsR (A2759): 30S ribosomal protein S18 [K02963]
- rpsS (A2803): 30S ribosomal protein S19 [K02965]
- rpsT (A2563): 30S ribosomal subunit protein S20 [K02968]
- rpsU (A0185): 30S ribosomal protein S21 [K02970]
- rplA (A2923): 50S ribosomal protein L1 [K02863]
- rplB (A2804): 50S ribosomal protein L2 [K02886]
- rplC (A2807): 50S ribosomal protein L3 [K02906]
- rplD (A2806): 50S ribosomal protein L4, regulates expression of S10 operon [K02926]
- rplE (A2795): 50S ribosomal protein L5 [K02931]
- rplF (A2792): 50S ribosomal subunit protein L6 [K02933]
- rplL (A2921): 50S ribosomal protein L7/L12 [K02935]
- rplI (A2758): 50S ribosomal protein L9 [K02939]
- rplJ (A2922): 50S ribosomal subunit protein L10 [K02864]
- rplK (A2924): 50S ribosomal protein L11 [K02867]
- rplM (A0217): 50S ribosomal protein L13 [K02871]
- rplN (A2797): 50S ribosomal protein L14 [K02874]
- rplO (A2788): 50S ribosomal protein L15 [K02876]
- rplP (A2800): 50S ribosomal protein L16 [K02878]
- rplQ (A2782): 50S ribosomal protein L17 [K02879]
- rplR (A2791): 50S ribosomal subunit protein L18 [K02881]
- rplS (A2646): 50S ribosomal protein L19 [K02884]
- rplT (A0466): 50S ribosomal protein L20, also posttranslational autoregulator [K02887]
- rplU (A0124): 50S ribosomal protein L21 [K02888]
- rplV (A2802): 50S ribosomal protein L22 [K02890]
- rplW (A2805): 50S ribosomal protein L23 [K02892]
- rplX (A2796): 50S ribosomal subunit protein L24 [K02895]
- rplY (A0901): 50S ribosomal subunit protein L25 [K02897]
- rpmA (A0125): 50S ribosomal protein L27 [K02899]
- rpmB (A3077): 50S ribosomal protein L28 [K02902]
- rpmC (A2799): 50S ribosomal subunit protein L29 [K02904]
- rpmD (A2789): 50S ribosomal protein L30 [K02907]
- ykgM (A1464): putative ribosomal protein [K02909]
- A2855: 50S ribosomal subunit protein L31 (modular protein) [K02909]
- rpmF (A1134): 50S ribosomal protein L32 [K02911]
- rpmG (A3076): 50S ribosomal protein L33 [K02913]
- rpmH (A3264): 50S ribosomal protein L34 [K02914]
- rpmI (A0465): 50S ribosomal subunit protein L35 [K02916]
- A1463: putative ribosome maturation protein [K02919]
- A16S_RRNA_4: ribosomal RNA 16S ribosomal RNA [K01977]
- A16S_RRNA_6: ribosomal RNA 16S ribosomal RNA [K01977]
- A16S_RRNA_2: ribosomal RNA 16S ribosomal RNA [K01977]
- A16S_RRNA_3: ribosomal RNA 16S ribosomal RNA [K01977]
- A16S_RRNA_1: ribosomal RNA 16S ribosomal RNA [K01977]
- A16S_RRNA_5: ribosomal RNA 16S ribosomal RNA [K01977]
- A23S_RRNA_2: ribosomal RNA 23S ribosomal RNA [K01980]
- A23S_RRNA_5: ribosomal RNA 23S ribosomal RNA [K01980]
- A23S_RRNA_6: ribosomal RNA 23S ribosomal RNA [K01980]
- A23S_RRNA_1: ribosomal RNA 23S ribosomal RNA [K01980]
- A23S_RRNA_4: ribosomal RNA 23S ribosomal RNA [K01980]
- A23S_RRNA_3: ribosomal RNA 23S ribosomal RNA [K01980]
- A5S_RRNA_4: ribosomal RNA 5S ribosomal RNA [K01985]
- A5S_RRNA_2: ribosomal RNA 5S ribosomal RNA [K01985]
- A5S_RRNA_5: ribosomal RNA 5S ribosomal RNA [K01985]
- A5S_RRNA_7: ribosomal RNA 5S ribosomal RNA [K01985]
- A5S_RRNA_1: ribosomal RNA 5S ribosomal RNA [K01985]
- A5S_RRNA_6: ribosomal RNA 5S ribosomal RNA [K01985]
- A5S_RRNA_3: ribosomal RNA 5S ribosomal RNA [K01985]

This pathway is Ribosome - Vibrio tapetis subsp. tapetis.
KEGG pathway vta03010
Class: Genetic Information Processing > Translation
